Organism: Streptomyces mimosae. Proteins placed by automatic annotation (unreviewed entries).

Sub-pathway: ppGpp from GTP
Step 1 of 2: GTP diphosphokinase (EC 2.7.6.5). Genes: FH607_021375 (A0A5N6A2X0)
  GTP + ATP = guanosine 3'-diphosphate 5'-triphosphate + AMP [RHEA:22088]

Pathway: ppGpp biosynthesis (purine metabolism) in Streptomyces mimosae.
